Archaeal ribosomal proteins in Methanonatronarchaeum sp. AMET-Sl

Genome GCF_029854155.1 (Euryarchaeota); 25 of 33 orthologous groups present.

- Rpl7Ae, Ribosomal protein L7Ae (RNA K-turn-binding protein) (COG1358): QEN48_RS07340 (WP_280108249.1, 123 aa)
- RPP1A, Ribosomal protein L12E/L44/L45/RPP1/RPP2 (COG2058): QEN48_RS04130 (WP_280107636.1, 109 aa)
- RPL15A, Ribosomal protein L15E (COG1632): QEN48_RS07785 (WP_280108335.1, 195 aa)
- RPL18A, Ribosomal protein L18E (COG1727): QEN48_RS07320 (WP_280108245.1, 116 aa)
- RPL19A, Ribosomal protein L19E (COG2147): QEN48_RS06870 (WP_280108161.1, 151 aa)
- RPL20A, Ribosomal protein L20A (L18A) (COG2157): QEN48_RS04530 (WP_280107712.1, 59 aa)
- RPL21A, Ribosomal protein L21E (COG2139): QEN48_RS04510 (WP_280107708.1, 98 aa)
- RPL24A, Ribosomal protein L24E (COG2075): QEN48_RS07330 (WP_280108247.1, 56 aa)
- RPL30E, Ribosomal protein L30E (COG1911): QEN48_RS07140 (WP_280108212.1, 105 aa)
- RPL31A, Ribosomal protein L31E (COG2097): QEN48_RS04540 (WP_280107714.1, 85 aa)
- Rpl32e, Ribosomal protein L32E (COG1717): QEN48_RS06875 (WP_280108162.1, 112 aa)
- RPL43A, Ribosomal protein L37AE/L43A (COG1997): QEN48_RS05255 (WP_280107853.1, 91 aa)
- RPL37A, Ribosomal protein L37E (COG2126): QEN48_RS06715 (WP_280108133.1, 53 aa)
- RPL39, Ribosomal protein L39E (COG2167): QEN48_RS04545 (WP_280107715.1, 50 aa)
- RPL42A, Ribosomal protein L44E (COG1631): QEN48_RS06285 (WP_280108050.1, 91 aa)
- RPS3A, Ribosomal protein S3AE (COG1890): QEN48_RS05620 (WP_280107925.1, 238 aa)
- RPS4A, Ribosomal protein S4E (COG1471): QEN48_RS06900 (WP_280108167.1, 230 aa)
- RPS6A, Ribosomal protein S6E (S10) (COG2125): QEN48_RS07295 (WP_280108240.1, 133 aa)
- RPS8A, Ribosomal protein S8E (COG2007): QEN48_RS00030 (WP_280108370.1, 126 aa)
- RPS17A, Ribosomal protein S17E (COG1383): QEN48_RS04930 (WP_280107789.1, 90 aa)
- RPS19A, Ribosomal protein S19E (S16A) (COG2238): QEN48_RS04555 (WP_280107717.1, 149 aa)
- RPS24A, Ribosomal protein S24E (COG2004): QEN48_RS05665 (WP_280107933.1, 104 aa)
- RPS27ae, Ribosomal protein S27AE (COG1998): QEN48_RS05660 (WP_280107932.1, 48 aa)
- RPS27A, Ribosomal protein S27E (COG2051): QEN48_RS06290 (WP_280108051.1, 57 aa)
- RPS28A, Ribosomal protein S28E/S33 (COG2053): QEN48_RS07335 (WP_280108248.1, 70 aa)
Not found in this genome: RPL13 (COG4352), RPL14A (COG2163), RPL34A (COG2174), Rpl35A (COG2451), RPL40A (COG1552), RPS25 (COG4901), RPS26B (COG4830), RPS30 (COG4919)
